Cell cycle organisation > mitosis and meiosis > meiotic recombination > meiotic crossover > class I interference-sensitive crossover pathway > accessory protein (BVF1)
Triticum turgidum, MapMan bin assignment (PLAZA 5.0)

Identifier: 13.3.5.5.1.9
Parent bin: Cell cycle organisation > mitosis and meiosis > meiotic recombination > meiotic crossover > class I interference-sensitive crossover pathway

Genes assigned to this bin (2):
- TRITD3Av1G116210
- TRITD3Bv1G107080
